Purine and Pyrimidine Biosynthesis in Williamsia sterculiae CPCC 203464
Subsystem of EMBL GEMs Williamsia sterculiae CPCC 203464, a genome-scale metabolic model of Williamsia sterculiae CPCC 203464. It holds 22 reactions and 23 genes.
The model file names no subsystems; reactions are grouped by the subsystem or pathway that their identifiers have in BiGG, VMH, KEGG or MetaCyc, so a group may be only a fragment of its pathway.

1. Adenylosuccinate synthase, EC 6.3.4.4
   L-Aspartate + GTP + IMP => N6-(1,2-Dicarboxyethyl)-AMP + GDP + 2 H+ + Phosphate  (cytosol)
   Genes: WP_076475824.1

2. Adenylsuccinate lyase, EC 4.3.2.2
   N6-(1,2-Dicarboxyethyl)-AMP <=> AMP + Fumarate  (cytosol)
   Genes: WP_076481597.1

3. Adenylosuccinate lyase, EC 4.3.2.2
   (S)-2-[5-Amino-1-(5-phospho-D-ribosyl)imidazole-4-carboxamido]succinate <=> 5-Amino-1-(5-Phospho-D-ribosyl)imidazole-4-carboxamide + Fumarate  (cytosol)
   Genes: WP_076481597.1

4. Phosphoribosylaminoimidazolecarboxamide formyltransferase, EC 2.1.2.3
   10-Formyltetrahydrofolate + 5-Amino-1-(5-Phospho-D-ribosyl)imidazole-4-carboxamide <=> 5-Formamido-1-(5-phospho-D-ribosyl)imidazole-4-carboxamide + 5,6,7,8-Tetrahydrofolate  (cytosol)
   Genes: WP_076476592.1

5. IMP cyclohydrolase, EC 3.5.4.10
   H2O + IMP <=> 5-Formamido-1-(5-phospho-D-ribosyl)imidazole-4-carboxamide  (cytosol)
   Genes: WP_076476592.1

6. Phosphoribosylglycinamide formyltransferase, EC 2.1.2.2
   10-Formyltetrahydrofolate + N1-(5-Phospho-D-ribosyl)glycinamide <=> N2-Formyl-N1-(5-phospho-D-ribosyl)glycinamide + H+ + 5,6,7,8-Tetrahydrofolate  (cytosol)
   Genes: WP_083709241.1

7. Phosphoribosylformylglycinamidine synthase, EC 6.3.5.3
   ATP + N2-Formyl-N1-(5-phospho-D-ribosyl)glycinamide + L-Glutamine + H2O => ADP + 2-(Formamido)-N1-(5-phospho-D-ribosyl)acetamidine + L-Glutamate + H+ + Phosphate  (cytosol)
   Genes: WP_076481578.1 and WP_083710138.1

8. Phosphoribosylaminoimidazole synthase, EC 6.3.3.1
   ATP + 2-(Formamido)-N1-(5-phospho-D-ribosyl)acetamidine => ADP + 5-amino-1-(5-phospho-D-ribosyl)imidazole + 2 H+ + Phosphate  (cytosol)
   Genes: WP_083710170.1

9. Aspartate carbamoyltransferase, EC 2.1.3.2
   L-Aspartate + Carbamoyl phosphate => N-Carbamoyl-L-aspartate + H+ + Phosphate  (cytosol)
   Genes: WP_076477746.1

10. Dihydroorotase, EC 3.5.2.3
   (S)-Dihydroorotate + H2O <=> N-Carbamoyl-L-aspartate + H+  (cytosol)
   Genes: WP_076477748.1

11. CTP synthase (glutamine), EC 6.3.4.2
   ATP + L-Glutamine + H2O + UTP => ADP + CTP + L-Glutamate + 2 H+ + Phosphate  (cytosol)
   Genes: WP_076482205.1

12. Dihydoorotic acid dehydrogenase (quinone8)
   (S)-Dihydroorotate + Ubiquinone-8 => Orotate + Ubiquinol-8  (cytosol)
   Genes: WP_076477911.1

13. Orotate phosphoribosyltransferase, EC 2.4.2.10
   Orotidine 5'-phosphate + Diphosphate <=> Orotate + 5-Phospho-alpha-D-ribose 1-diphosphate  (cytosol)
   Genes: WP_076475802.1

14. Glutamine phosphoribosyldiphosphate amidotransferase, EC 2.4.2.14
   L-Glutamine + H2O + 5-Phospho-alpha-D-ribose 1-diphosphate => L-Glutamate + Diphosphate + 5-Phospho-beta-D-ribosylamine  (cytosol)
   Genes: WP_076482321.1 or WP_083710133.1

15. Phosphoribosylglycinamide synthase, EC 6.3.4.13
   ATP + Glycine + 5-Phospho-beta-D-ribosylamine <=> ADP + N1-(5-Phospho-D-ribosyl)glycinamide + H+ + Phosphate  (cytosol)
   Genes: WP_076481605.1

16. GAR transformylase-T, EC 2.1.2.-
   ATP + Formate + N1-(5-Phospho-D-ribosyl)glycinamide => ADP + N2-Formyl-N1-(5-phospho-D-ribosyl)glycinamide + H+ + Phosphate  (cytosol)
   Genes: WP_083709157.1

17. Dihydroorotic acid (menaquinone-8)
   (S)-Dihydroorotate + Menaquinone 8 => Menaquinol 8 + Orotate  (cytosol)
   Genes: WP_076477911.1

18. IMP dehydrogenase, EC 1.1.1.205
   H2O + IMP + NAD+ => H+ + NADH + Xanthosine 5'-phosphate  (cytosol)
   Genes: WP_076476960.1 and WP_076476962.1 and WP_076481978.1

19. GMP synthase, EC 6.3.5.2
   ATP + Ammonium + Xanthosine 5'-phosphate => AMP + GMP + 2 H+ + Diphosphate  (cytosol)
   Genes: WP_076480815.1

20. GMP synthase, EC 6.3.5.2
   ATP + L-Glutamine + H2O + Xanthosine 5'-phosphate => AMP + L-Glutamate + GMP + 2 H+ + Diphosphate  (cytosol)
   Genes: WP_076480815.1 or WP_083709310.1

21. Orotidine-5'-phosphate decarboxylase, EC 4.1.1.23
   H+ + Orotidine 5'-phosphate => CO2 + UMP  (cytosol)
   Genes: WP_076477754.1

22. Phosphoribosylaminoimidazolesuccinocarboxamide synthase, EC 6.3.2.6
   5-amino-1-(5-phospho-D-ribosyl)imidazole-4-carboxylate + L-Aspartate + ATP => (S)-2-[5-Amino-1-(5-phospho-D-ribosyl)imidazole-4-carboxamido]succinate + ADP + H+ + Phosphate  (cytosol)
   Genes: WP_076481593.1